Pyridoxal phosphate biosynthesis in Skermanella pratensis W17

Genome GCF_008843145.1 (Alphaproteobacteria); 6 of 8 orthologous groups present.

- PdxB, 4-phosphoerythronate dehydrogenase (COG1052; EC 1.1.1.290): DPR14_RS05990 (WP_246148901.1, 331 aa), DPR14_RS06385 (WP_158044401.1, 326 aa), DPR14_RS06740 (WP_158044460.1, 336 aa), DPR14_RS11505 (WP_211103968.1, 274 aa), DPR14_RS26525 (WP_158047822.1, 329 aa)
  4-phospho-D-erythronate + NAD(+) = (R)-3-hydroxy-2-oxo-4-phosphooxybutanoate + NADH + H(+)
- dxs, Deoxyxylulose-5-phosphate synthase (COG1154; EC 2.2.1.7): DPR14_RS16525 (WP_158046136.1, 645 aa)
  D-glyceraldehyde 3-phosphate + pyruvate + H(+) = 1-deoxy-D-xylulose 5-phosphate + CO2
- pdxA, 4-hydroxy-L-threonine phosphate dehydrogenase PdxA (COG1995; EC 1.1.1.262): DPR14_RS07235 (WP_158044548.1, 345 aa), DPR14_RS17175 (WP_158046245.1, 333 aa)
  4-(phosphooxy)-L-threonine + NAD(+) = 3-amino-2-oxopropyl phosphate + CO2 + NADH
- pdxJ, Pyridoxine 5'-phosphate synthase PdxJ (COG0854; EC 2.6.99.2): DPR14_RS10620 (WP_158045102.1, 252 aa)
  3-amino-2-oxopropyl phosphate + 1-deoxy-D-xylulose 5-phosphate = pyridoxine 5'-phosphate + phosphate + 2 H2O + H(+)
- pdxK, Pyridoxal/pyridoxine/pyridoxamine kinase (COG2240; EC 2.7.1.35): DPR14_RS03650 (WP_158043962.1, 286 aa)
  pyridoxal + ATP = pyridoxal 5'-phosphate + ADP + H(+)
- pdxH, Pyridoxine/pyridoxamine 5'-phosphate oxidase (COG0259; EC 1.4.3.5): DPR14_RS06760 (WP_158044463.1, 206 aa)
  (1) pyridoxamine 5'-phosphate + O2 + H2O = pyridoxal 5'-phosphate + H2O2 + NH4(+). (2) pyridoxine 5'-phosphate + O2 = pyridoxal 5'-phosphate + H2O2
Not found in this genome: SNZ1 (COG0214), SNZ2 (COG0311)
